Organism: Aphanizomenon flos-aquae DEX188, genome GCA_017346855.1 (Cyanobacteriota); 4 of 4 orthologous groups of one pathway present.

- ProB, Glutamate 5-kinase (COG0263; EC 2.7.2.11): HEQ12_16120 (QSV68287.1, 369 aa)
- ProA, Gamma-glutamyl phosphate reductase (COG0014; EC 1.2.1.41): HEQ12_11295 (QSV67453.1, 434 aa), HEQ12_17675 (QSV68551.1, 421 aa)
- ProC, Pyrroline-5-carboxylate reductase (COG0345; EC 1.5.1.2): HEQ12_02510 (QSV65948.1, 271 aa)
- OCDMu, Ornithine cyclodeaminase (COG2423; EC 4.3.1.12): HEQ12_15470 (QSV69257.1, 342 aa)

Pathway or system: Proline biosynthesis.
